Organism: Schrenkiella parvula
Source: MapMan bin assignment (PLAZA 5.0)

Reverse transcriptase protein component TERT (1):
Sp6g27270

Associated component POT (2):
Sp6g36540, Sp6g08970

Associated TERT:POT-interacting component ARM (1):
Sp7g31680

MapMan bin: Cell cycle organisation > DNA replication > telomere replication > telomerase ribonucleoprotein complex
Identifier: 13.2.5.1
Parent bin: Cell cycle organisation > DNA replication > telomere replication
Child terms with annotated genes: Cell cycle organisation > DNA replication > telomere replication > telomerase ribonucleoprotein complex > reverse transcriptase protein component TERT (1); Cell cycle organisation > DNA replication > telomere replication > telomerase ribonucleoprotein complex > associated component POT (2); Cell cycle organisation > DNA replication > telomere replication > telomerase ribonucleoprotein complex > associated TERT:POT-interacting component ARM (1)
